Organism: Acinetobacter bohemicus. Proteins placed by automatic annotation (unreviewed entries).

Sub-pathway: 2-amino-4-hydroxy-6-hydroxymethyl-7,8-dihydropteridine diphosphate from 7,8-dihydroneopterin triphosphate
Step 3 of 4: dihydroneopterin aldolase (EC 4.1.2.25). Genes: SAMN05444586_103413 (A0A1I6VWF8)
  7,8-dihydroneopterin = 6-hydroxymethyl-7,8-dihydropterin + glycolaldehyde [RHEA:10540]

Sub-pathway: 7,8-dihydrofolate from 2-amino-4-hydroxy-6-hydroxymethyl-7,8-dihydropteridine diphosphate and 4-aminobenzoate
Step 1 of 2: dihydropteroate synthase (EC 2.5.1.15). Genes: SAMN05444586_1003151 (A0A1I6Q8F6)
  (7,8-dihydropterin-6-yl)methyl diphosphate + 4-aminobenzoate = 7,8-dihydropteroate + diphosphate [RHEA:19949]
Step 2 of 2: tetrahydrofolate synthase (EC 6.3.2.17); dihydrofolate synthase (EC 6.3.2.12). Genes: SAMN05444586_101760 (A0A1I6UPI0)
  (6S)-5,6,7,8-tetrahydrofolyl-(gamma-L-Glu)(n) + L-glutamate + ATP = (6S)-5,6,7,8-tetrahydrofolyl-(gamma-L-Glu)(n+1) + ADP + phosphate + H(+) [RHEA:10580]
  7,8-dihydropteroate + L-glutamate + ATP = 7,8-dihydrofolate + ADP + phosphate + H(+) [RHEA:23584]
  10-formyltetrahydrofolyl-(gamma-L-Glu)(n) + L-glutamate + ATP = 10-formyltetrahydrofolyl-(gamma-L-Glu)(n+1) + ADP + phosphate + H(+) [RHEA:51904]
  (6R)-5,10-methylenetetrahydrofolyl-(gamma-L-Glu)(n) + L-glutamate + ATP = (6R)-5,10-methylenetetrahydrofolyl-(gamma-L-Glu)(n+1) + ADP + phosphate + H(+) [RHEA:51912]

Sub-pathway: 5,6,7,8-tetrahydrofolate from 7,8-dihydrofolate
Step 1 of 1: dihydrofolate reductase (EC 1.5.1.3). Genes: SAMN05444586_1002122 (A0A1I6PHW8)
  (6S)-5,6,7,8-tetrahydrofolate + NADP(+) = 7,8-dihydrofolate + NADPH + H(+) [RHEA:15009]

Not placed at a step:
Other members. Genes: SAMN05444586_100290 (A0A1I6PFX0), SAMN05444586_103412 (A0A1I6VX88)

Pathway: tetrahydrofolate biosynthesis (cofactor biosynthesis) in Acinetobacter bohemicus.
